Gut microbiome atlas model msp_0267: Thiamine metabolism
Organism: unclassified Bacteroides (metagenomic species pangenome msp_0267)
11 reactions.
The model file names no subsystems; reactions are grouped by the subsystem or pathway that their identifiers have in BiGG, VMH, KEGG or MetaCyc, so a group may be only a fragment of its pathway.

1. 1-Deoxy-D-xylulose-5-phosphate pyruvate-lyase (carboxylating), EC 2.2.1.7
   Pyruvate + H+ + Glyceraldehyde3-phosphate → CO2 + 1-deoxy-D-xylulose5-phosphate  (cytosol)

2. L-cysteine:[ThiI] sulfurtransferase, EC 2.8.1.7
   L-Cysteine + C15811 ⇌ L-Alanine + C15812  (cytosol)

3. Thiamin diphosphate phosphohydrolase, EC 3.6.1.15
   H2O + TPP → Phosphate + H+ + Thiamine phosphate  (cytosol)

4. ATP:thiamin-phosphate phosphotransferase, EC 2.7.4.16
   ATP + Thiamine phosphate ⇌ ADP + TPP  (cytosol)

5. ATP:thiamin pyrophosphotransferase, EC 2.7.4.15, 2.7.6.2
   ATP + TPP ⇌ ADP + Thiamin triphosphate  (cytosol)

6. thiamin phosphatase, extracellular, EC 3.1.3.-, 3.1.3.2
   H2O + Thiamine phosphate → Phosphate + H+ + Thiamin  (cytosol)

7. ATP:thiamin pyrophosphotransferase, EC 2.7.6.2
   ATP + Thiamin → AMP + TPP  (cytosol)

8. Thiamin hydrolase, EC 3.5.99.2
   H2O + Thiamin → H+ + Toxopyrimidine + 4-Methyl-5--2-hydroxyethyl-thiazole  (cytosol)

9. ATP:4-amino-5-hydroxymethyl-2-methylpyrimidine 5-phosphotransferase, EC 2.7.1.49
   ATP + Toxopyrimidine → ADP + 4-Amino-5-phosphomethyl-2-methylpyrimidine  (cytosol)

10. ATP:4-amino-2-methyl-5-phosphomethylpyrimidine phosphotransferase, EC 2.7.4.7
   ATP + 4-Amino-5-phosphomethyl-2-methylpyrimidine ⇌ ADP + 4-Amino-2-methyl-5-diphosphomethylpyrimidine  (cytosol)

11. 2-Methyl-4-amino-5-hydroxymethylpyrimidine-diphosphate:4-methyl-5-, EC 2.5.1.3
   H+ + 4-Methyl-5--2-phosphoethyl-thiazole + 4-Amino-2-methyl-5-diphosphomethylpyrimidine ⇌ PPi + Thiamine phosphate  (cytosol)